Vesicle trafficking > endocytic trafficking > Retromer-mediated protein recycling > Retromer complex > component VPS35
Glycine max, MapMan bin assignment (PLAZA 5.0)

Identifier: 22.4.2.1.1
Parent bin: Vesicle trafficking > endocytic trafficking > Retromer-mediated protein recycling > Retromer complex

Genes assigned to this bin (4):
- LOC100775573 (vacuolar protein sorting-associated protein 35B)
- LOC100778365 (vacuolar protein sorting-associated protein 35B)
- LOC100809289 (vacuolar protein sorting-associated protein 35A)
- LOC100811902 (vacuolar protein sorting-associated protein 35A)
